Phosphatidylinositol phosphate biosynthesis in Amycolatopsis pretoriensis

Class: Phospholipid metabolism. Proteins placed by automatic annotation (unreviewed entries).

Member. Genes: SAMN05421837_102184 (A0A1H5QBL7)
  a CDP-1,2-diacyl-sn-glycerol + 1D-myo-inositol 3-phosphate = a 1,2-diacyl-sn-glycero-3-phospho-(1D-myo-inositol-3-phosphate) + CMP + H(+) [RHEA:60504]
  1,2-di-(9Z-octadecenoyl)-sn-glycero-3-cytidine-5'-diphosphate + 1D-myo-inositol 3-phosphate = 1,2-di-(9Z-octadecenoyl)-sn-glycero-3-phospho-(1D-myo-inositol-3-phosphate) + CMP + H(+) [RHEA:61216]
